Organism: Lactuca sativa
Source: MapMan bin assignment (PLAZA 5.0)

Genes assigned to this bin (1):
- Lsat_1_v5_gn_6_32220

MapMan bin: External stimuli response > gravity > sensing and signalling > ubiquitin protein ligase (SGR9)
Identifier: 26.3.1.1
Parent bin: External stimuli response > gravity > sensing and signalling
